Organism: Homo sapiens
Evidence: text mining, prediction, high-throughput screens or automatic expansion of pathway diagrams; not curated as such by hand

Text-mined or predicted regulation:
Transcription factors without a cited paper, each regulates transcription of [this gene product]: CTCF, E2F4, TFAP2C [PAZAR, DoRothEA confidence D]; STAT3 [ENCODE-proximal]; VDR [ARACNe-GTEx, PAZAR, DoRothEA confidence D]

Target: LENG9
Identifier: Q96B70
Protein name: Leukocyte receptor cluster member 9